# Lins1
Organism: Mus musculus (translated from human by orthology)
Identifier: Q3U1D0
Protein name: Protein Lines homolog 1

Regulation collected from pathway and interaction resources:
- Ar (Androgen receptor) regulates transcription of Lins1 [HTRIdb; PMID 20610535]
- Foxp3 (Forkhead box protein P3) regulates transcription of Lins1 [HTRIdb; PMID 20554955]